Pathway: Naphthalene degradation - Janthinobacterium aestuarii
KEGG pathway jae00626
Organism: Janthinobacterium aestuarii (Prokaryotes > Bacteria > Betaproteobacteria > Janthinobacterium)
Projected from a reference pathway through KEGG orthologs, so not all of it need apply to this organism.
Only part of this genome's gene assignments is listed here.
Class: Metabolism > Xenobiotics biodegradation and metabolism

Reactions
  1-Hydroxymethylnaphthalene => 1-Naphthaldehyde. 1-Hydroxymethylnaphthalene + NAD+ <=> 1-Naphthaldehyde + NADH + H+ (R06917, EC 1.1.1.1). Catalysed by S-(hydroxymethyl)glutathione dehydrogenase / alcohol dehydrogenase: OPV09_05395.
  (2-Naphthyl)methanol => 2-Naphthaldehyde. (2-Naphthyl)methanol + NAD+ <=> 2-Naphthaldehyde + NADH + H+ (R06927, EC 1.1.1.1). Catalysed by S-(hydroxymethyl)glutathione dehydrogenase / alcohol dehydrogenase: OPV09_05395.
